# Adrenergic signaling in cardiomyocytes - Charadrius vociferus (killdeer)
KEGG pathway cvf04261
Organism: Charadrius vociferus (killdeer) (Eukaryotes > Animals > Birds > other Neoaves)
Genes are placed on KEGG's reference pathway by orthology. The organism may not use every step.
Class: Organismal Systems > Circulatory system

Cardiac myocytes express at least six subtypes of adrenergic receptor (AR) which include three subtypes of beta-AR (beta-1, beta-2, beta-3) and three subtypes of the alpha-1-AR (alpha-1A, alpha-1B, and alpha-1C). In the human heart the beta-1-AR is the pre- dominate receptor. Acute sympathetic stimulation of cardiac beta-1-ARs induces positive inotropic and chronotropic effects, the most effective mechanism to acutely increase output of the heart, by coupling to Gs, formation of cAMP by adenylyl cyclase (AC), and PKA- dependent phosphorylation of various target proteins (e.g., ryanodine receptor [RyR]; phospholamban [PLB], troponin I [TnI], and the L-type Ca2+ channel [LTCC]). Chronic beta-1-AR stimulation is detrimental and induces cardiomyocyte hypertrophy and apoptosis. beta-2-AR coupled to Gs exerts a proapoptotic action as well as beta-1-AR, while beta-2-AR coupled to Gi exerts an antiapoptotic action.

Interactions and regulation (reference wiring, genes placed by orthology):
L-Noradrenaline activates ADRB1 and ADRB2.
ADRB1 activates GNAS.
GNAS activates ADCY1 group (ADCY1, ADCY2, ADCY3, ADCY5, ADCY6, ADCY7, ADCY8, ADCY9).
ADCY1 group activates RAPGEF3/RAPGEF4.
RAPGEF3/RAPGEF4 activates MAPK13 group (MAPK13, MAPK14, MAPK12, MAPK11).
ADRB2 activates GNAS and GNAI1/GNAI2/104292946 [GNAI].
GNAI1/GNAI2/104292946 [GNAI] activates MAPK1 and PIK3CG/PIK3R6/PIK3R5.
PIK3CG/PIK3R6/PIK3R5 activates AKT1/AKT2/AKT3.
L-Adrenaline activates ADRB1 and ADRB2.
Isoproterenol activates ADRB1 and ADRB2.
KCNK2 binds POPDC1/POPDC3/104281847 [POPDC2].
3',5'-Cyclic AMP activates PRKACB and POPDC1/POPDC3/104281847 [POPDC2].
PRKACB activates ATP1A1 group (ATP1A1, ATP1B3, ATP1B4, ATP1B1), SLC9A1, KCNQ1/KCNE1, ATP2B1/ATP2B4/ATP2B2, SLC8A1/SLC8A3/104281937 [SLC8A], SCN4B/104288900 [SCN5A], CACNA1C group (CACNA1C, CACNA1D, CACNA1S, CACNB2, CACNB3, CACNB4, CACNA2D1, CACNA2D2, CACNA2D3, CACNA2D4, CACNG1, CACNG2, CACNG3, CACNG4, CACNG5), RYR2, PLN and CREB1 group (CREB1, ATF2, ATF4, CREB3L2, CREB3L3, CREB3, CREB3L1, CREB5, 104282056 [CREB3]) by phosphorylation.
PLN binds ATP2A2/ATP2A3/104295380 [ATP2A].
PPP2CA group (PPP2CA, PPP2CB, PPP2R1A, PPP2R2C, PPP2R2A, PPP2R2D, PPP2R2B, PPP2R3C, PPP2R3B, PPP2R3A, PPP2R5A, PPP2R5C, PPP2R5E, PPP2R5D) inhibits CACNA1C group and RYR2 by dephosphorylation.
Calcium cation activates CALML4 group (CALML4, CALM2, CALML5, CALM1, 104290389 [CALM]) and RYR2.
CALML4 group activates CAMK2D group (CAMK2D, CAMK2G, CAMK2A, CAMK2B).
CAMK2D group activates SCN4B/104288900 [SCN5A], CACNA1C group and RYR2 by phosphorylation.
PPP1CC/PPP1CB/104292255 [PPP1C] inhibits CACNA1C group and RYR2 by dephosphorylation.
Calcium cation binds TNNC1.
TNNC1 binds TNNT2.
TNNT2 dissociates from ACTC1.
ACTC1 binds MYL2 group (MYL2, MYL3, MYL4, 104284354 [MYH6_7], 104285149 [MYH6_7]).
PPP1CC/PPP1CB/104292255 [PPP1C] activates PLN by dephosphorylation.
CREM inhibits CREB1 group.
L-Noradrenaline activates ADRA1A/ADRA1B/ADRA1D.
ADRA1A/ADRA1B/ADRA1D activates GNAQ/104289948 [GNAQ].
GNAQ/104289948 [GNAQ] activates PLCB2/PLCB4/PLCB1.
PLCB2/PLCB4/PLCB1 activates Diacylglycerol and D-myo-Inositol 1,4,5-trisphosphate.
Diacylglycerol activates PRKCA.
PRKCA activates MAPK1.
MAPK1 activates RPS6KA5.
RPS6KA5 activates CREB1 group by phosphorylation.
L-Adrenaline activates ADRA1A/ADRA1B/ADRA1D.
AGT activates AGTR1/AGTR2.
AGTR1/AGTR2 activates GNAQ/104289948 [GNAQ].
TPM3/TPM4/104287025 [TPM2] binds ACTC1.
Calcium cation activates PRKCA.

Genes:
ADRB1 (104283463): beta-1 adrenergic receptor [K04141]
ADRB2 (104283856): beta-2 adrenergic receptor [K04142]
GNAS (104293921): guanine nucleotide-binding protein G(s) subunit alpha isoform X1 [K04632]
ADCY1 (104295315): adenylate cyclase type 1 [K08041; EC 4.6.1.1]
ADCY2 (104285350): adenylate cyclase type 2 [K08042; EC 4.6.1.1]
ADCY3 (104295685): LOW QUALITY PROTEIN: adenylate cyclase type 3 [K08043; EC 4.6.1.1]
ADCY5 (104288498): LOW QUALITY PROTEIN: adenylate cyclase type 5 [K08045; EC 4.6.1.1]
ADCY6 (104284823): adenylate cyclase type 6 [K08046; EC 4.6.1.1]
ADCY7 (104286482): adenylate cyclase type 7 [K08047; EC 4.6.1.1]
ADCY8 (104282884): adenylate cyclase type 8 [K08048; EC 4.6.1.1]
ADCY9 (104283743): adenylate cyclase type 9 [K08049; EC 4.6.1.1]
POPDC1 (104294257): blood vessel epicardial substance [K21108]
104281847: popeye domain-containing protein 2-like isoform X1 [K26206]
POPDC3 (104294258): popeye domain-containing protein 3 [K26207]
KCNK2 (104294680): potassium channel subfamily K member 2 [K04913]
PRKACB (104286144): cAMP-dependent protein kinase catalytic subunit beta isoform X1 [K04345; EC 2.7.11.11]
ATP1A1 (104281849): sodium/potassium-transporting ATPase subunit alpha-1 [K01539; EC 7.2.2.13]
ATP1B3 (104291160): sodium/potassium-transporting ATPase subunit beta-3 [K01540]
ATP1B4 (104290265): LOW QUALITY PROTEIN: protein ATP1B4 [K01540]
ATP1B1 (104292293): sodium/potassium-transporting ATPase subunit beta-1 [K01540]
SLC9A1 (104283960): sodium/hydrogen exchanger 1 [K05742]
KCNQ1 (104292626): potassium voltage-gated channel subfamily KQT member 1 [K04926]
KCNE1 (104291999): potassium voltage-gated channel subfamily E member 1 [K04894]
ATP2B1 (104284291): plasma membrane calcium-transporting ATPase 1 isoform X1 [K05850; EC 7.2.2.10]
ATP2B4 (104289306): plasma membrane calcium-transporting ATPase 4 isoform X1 [K05850; EC 7.2.2.10]
ATP2B2 (104290802): plasma membrane calcium-transporting ATPase 2 [K05850; EC 7.2.2.10]
SLC8A1 (104293047): sodium/calcium exchanger 1 isoform X1 [K05849]
SLC8A3 (104283872): sodium/calcium exchanger 3 isoform X1 [K05849]
104281937: LOW QUALITY PROTEIN: sodium/calcium exchanger 2-like [K05849]
104288900: sodium channel protein type 5 subunit alpha-like [K04838]
SCN4B (104295034): sodium channel subunit beta-4 [K04848]
CACNA1C (104281606): LOW QUALITY PROTEIN: voltage-dependent L-type calcium channel subunit alpha-1C [K04850]
CACNA1D (104282808): LOW QUALITY PROTEIN: voltage-dependent L-type calcium channel subunit alpha-1D [K04851]
CACNA1S (104283174): LOW QUALITY PROTEIN: voltage-dependent L-type calcium channel subunit alpha-1S [K04857]
CACNB2 (104288335): voltage-dependent L-type calcium channel subunit beta-2 isoform X1 [K04863]
CACNB3 (104284822): voltage-dependent L-type calcium channel subunit beta-3 [K04864]
CACNB4 (104285567): voltage-dependent L-type calcium channel subunit beta-4 [K04865]
CACNA2D1 (104284579): voltage-dependent calcium channel subunit alpha-2/delta-1 [K04858]
CACNA2D2 (104291988): voltage-dependent calcium channel subunit alpha-2/delta-2 [K04859]
CACNA2D3 (104282800): voltage-dependent calcium channel subunit alpha-2/delta-3 [K04860]
CACNA2D4 (104281705): voltage-dependent calcium channel subunit alpha-2/delta-4 [K04861]
CACNG1 (104295073): voltage-dependent calcium channel gamma-1 subunit [K04866]
CACNG2 (104283657): voltage-dependent calcium channel gamma-2 subunit isoform X1 [K04867]
CACNG3 (104295386): voltage-dependent calcium channel gamma-3 subunit [K04868]
CACNG4 (104295098): voltage-dependent calcium channel gamma-4 subunit [K04869]
CACNG5 (104295072): voltage-dependent calcium channel gamma-5 subunit [K04870]
CALML4 (104292668): calmodulin-like protein 4 [K02183]
104290389: calmodulin-like [K02183]
CALM2 (104282562): calmodulin [K02183]
CALML5 (104284618): calmodulin-like protein 5 [K02183]
CALM1 (104286947): LOW QUALITY PROTEIN: calmodulin [K02183]
CAMK2D (104285478): calcium/calmodulin-dependent protein kinase type II subunit delta [K04515; EC 2.7.11.17]
CAMK2G (104289827): calcium/calmodulin-dependent protein kinase type II subunit gamma [K04515; EC 2.7.11.17]
CAMK2A (104293120): LOW QUALITY PROTEIN: calcium/calmodulin-dependent protein kinase type II subunit alpha [K04515; EC 2.7.11.17]
CAMK2B (104285071): calcium/calmodulin-dependent protein kinase type II subunit beta [K04515; EC 2.7.11.17]
RYR2 (104294087): ryanodine receptor 2 [K04962]
PPP2CA (104291621): serine/threonine-protein phosphatase 2A catalytic subunit alpha isoform [K04382; EC 3.1.3.16]
PPP2CB (104287141): serine/threonine-protein phosphatase 2A catalytic subunit beta isoform [K04382; EC 3.1.3.16]
PPP2R1A (104294688): serine/threonine-protein phosphatase 2A 65 kDa regulatory subunit A alpha isoform [K03456]
PPP2R2C (104291316): protein phosphatase 2, regulatory subunit B, gamma isoform X1 [K04354]
PPP2R2A (104285658): serine/threonine-protein phosphatase 2A 55 kDa regulatory subunit B alpha isoform [K04354]
PPP2R2D (104293252): serine/threonine-protein phosphatase 2A 55 kDa regulatory subunit B delta isoform [K04354]
PPP2R2B (104282779): serine/threonine-protein phosphatase 2A 55 kDa regulatory subunit B beta isoform isoform X1 [K04354]
PPP2R3C (104288183): serine/threonine-protein phosphatase 2A regulatory subunit B'' subunit gamma [K11583]
PPP2R3B (104283877): serine/threonine-protein phosphatase 2A regulatory subunit B'' subunit beta [K11583]
PPP2R3A (104288543): serine/threonine-protein phosphatase 2A regulatory subunit B'' subunit alpha [K11583]
PPP2R5A (104289600): serine/threonine-protein phosphatase 2A 56 kDa regulatory subunit alpha isoform [K11584]
PPP2R5C (104291764): serine/threonine-protein phosphatase 2A 56 kDa regulatory subunit gamma isoform isoform X1 [K11584]
PPP2R5E (104291901): serine/threonine-protein phosphatase 2A 56 kDa regulatory subunit epsilon isoform isoform X1 [K11584]
PPP2R5D (104295132): serine/threonine-protein phosphatase 2A 56 kDa regulatory subunit delta isoform [K11584]
104292255: serine/threonine-protein phosphatase PP1-alpha catalytic subunit [K06269; EC 3.1.3.16]
PPP1CC (104282220): LOW QUALITY PROTEIN: serine/threonine-protein phosphatase PP1-gamma catalytic subunit [K06269; EC 3.1.3.16]
PPP1CB (104282547): serine/threonine-protein phosphatase PP1-beta catalytic subunit [K06269; EC 3.1.3.16]
TNNC1 (104291934): troponin C, slow skeletal and cardiac muscles isoform X1 [K05865]
TNNT2 (104283164): LOW QUALITY PROTEIN: troponin T, cardiac muscle [K12045]
104287025: tropomyosin beta chain-like [K10374]
TPM3 (104292236): tropomyosin alpha-3 chain isoform X1 [K09290]
TPM4 (104295419): tropomyosin alpha-4 chain isoform X1 [K10375]
ACTC1 (104288164): actin, alpha cardiac muscle 1 [K12314]
104284354: myosin-6 [K17751]
104285149: LOW QUALITY PROTEIN: myosin-7-like [K17751]
MYL2 (104282221): myosin regulatory light chain 2, ventricular/cardiac muscle isoform [K10351]
MYL3 (104282417): myosin light chain 3 [K12749]
MYL4 (104285387): myosin light chain 4 [K12750]
PLN (104284830): cardiac phospholamban [K05852]
ATP2A2 (104282202): LOW QUALITY PROTEIN: sarcoplasmic/endoplasmic reticulum calcium ATPase 2 [K05853; EC 7.2.2.10]
ATP2A3 (104286509): sarcoplasmic/endoplasmic reticulum calcium ATPase 3 isoform X1 [K05853; EC 7.2.2.10]
104295380: sarcoplasmic/endoplasmic reticulum calcium ATPase 1 [K05853; EC 7.2.2.10]
AGT (104291861): angiotensinogen [K09821]
AGTR1 (104284992): type-1 angiotensin II receptor [K04166]
AGTR2 (104283604): type-2 angiotensin II receptor [K04167]
ADRA1A (104285661): alpha-1A adrenergic receptor [K04135]
ADRA1B (104281762): alpha-1B adrenergic receptor [K04136]
ADRA1D (104284204): alpha-1D adrenergic receptor [K04137]
104289948: guanine nucleotide-binding protein G(q) subunit alpha-like [K04634]
GNAQ (104284360): guanine nucleotide-binding protein G(q) subunit alpha [K04634]
PLCB2 (104292993): 1-phosphatidylinositol 4,5-bisphosphate phosphodiesterase beta-2 [K05858; EC 3.1.4.11]
PLCB4 (104287337): 1-phosphatidylinositol 4,5-bisphosphate phosphodiesterase beta-4 isoform X1 [K05858; EC 3.1.4.11]
PLCB1 (104287385): 1-phosphatidylinositol 4,5-bisphosphate phosphodiesterase beta-1 [K05858; EC 3.1.4.11]
PRKCA (104295097): protein kinase C alpha type [K02677; EC 2.7.11.13]
MAPK1 (104289233): mitogen-activated protein kinase 1 [K04371; EC 2.7.11.24]
RPS6KA5 (104286945): ribosomal protein S6 kinase alpha-5 [K04445; EC 2.7.11.1]
CREB1 (104291002): cyclic AMP-responsive element-binding protein 1 isoform X1 [K05870]
ATF2 (104294868): cyclic AMP-dependent transcription factor ATF-2 isoform X1 [K04450]
ATF4 (104288368): cyclic AMP-dependent transcription factor ATF-4 [K04374]
CREB3L2 (104288290): cyclic AMP-responsive element-binding protein 3-like protein 2 [K09048]
104282056: LOW QUALITY PROTEIN: cyclic AMP-responsive element-binding protein 3-like protein 3 [K09048]
CREB3L3 (104282772): cyclic AMP-responsive element-binding protein 3-like protein 3 [K09048]
CREB3 (104286938): cyclic AMP-responsive element-binding protein 3 [K09048]
CREB3L1 (104295866): cyclic AMP-responsive element-binding protein 3-like protein 1 [K09048]
CREB5 (104288387): cyclic AMP-responsive element-binding protein 5 [K09047]
CREM (104295349): cAMP-responsive element modulator isoform X1 [K09052]
RAPGEF3 (104284838): rap guanine nucleotide exchange factor 3 [K08014]
RAPGEF4 (104294877): rap guanine nucleotide exchange factor 4 isoform X1 [K04351]
MAPK13 (104292348): mitogen-activated protein kinase 13 [K04441; EC 2.7.11.24]
MAPK14 (104292365): mitogen-activated protein kinase 14 [K04441; EC 2.7.11.24]
MAPK12 (104285259): mitogen-activated protein kinase 12 [K04441; EC 2.7.11.24]
MAPK11 (104285227): mitogen-activated protein kinase 11 [K04441; EC 2.7.11.24]
104292946: guanine nucleotide-binding protein G(k) subunit alpha-like [K04630]
GNAI1 (104284574): guanine nucleotide-binding protein G(i) subunit alpha-1 [K04630]
GNAI2 (104288878): guanine nucleotide-binding protein G(i) subunit alpha-2 [K04630]
PIK3CG (104291598): phosphatidylinositol 4,5-bisphosphate 3-kinase catalytic subunit gamma isoform [K21289; EC 2.7.1.153]
PIK3R6 (104281940): phosphoinositide 3-kinase regulatory subunit 6 [K21290]
PIK3R5 (104281941): phosphoinositide 3-kinase regulatory subunit 5 [K21290]
AKT1 (104283204): RAC-alpha serine/threonine-protein kinase [K04456; EC 2.7.11.1]
AKT2 (104285124): RAC-beta serine/threonine-protein kinase isoform X1 [K04456; EC 2.7.11.1]
AKT3 (104294083): RAC-gamma serine/threonine-protein kinase [K04456; EC 2.7.11.1]
